Pathway: Amino sugar and nucleotide sugar metabolism - Sulfitobacter rhodophyticola
KEGG pathway srhd00520
Organism: Sulfitobacter rhodophyticola (Prokaryotes > Bacteria > Alphaproteobacteria > Sulfitobacter)
Projected from a reference pathway through KEGG orthologs, so not all of it need apply to this organism.
Only part of this genome's gene assignments is listed here.
Class: Metabolism > Glycan biosynthesis and metabolism

Reactions:
  alpha-D-Glucosamine 1-phosphate => N-Acetyl-alpha-D-glucosamine 1-phosphate. Acetyl-CoA + alpha-D-Glucosamine 1-phosphate <=> CoA + N-Acetyl-alpha-D-glucosamine 1-phosphate (R05332, EC 2.3.1.157). Catalysed by bifunctional UDP-N-acetylglucosamine pyrophosphorylase / glucosamine-1-phosphate N-acetyltransferase: glmU (AB4X18_07135).
  N-Acetyl-alpha-D-glucosamine 1-phosphate => UDP-N-acetyl-alpha-D-glucosamine. UTP + N-Acetyl-alpha-D-glucosamine 1-phosphate <=> Diphosphate + UDP-N-acetyl-alpha-D-glucosamine (R00416, EC 2.7.7.23). Catalysed by bifunctional UDP-N-acetylglucosamine pyrophosphorylase / glucosamine-1-phosphate N-acetyltransferase: glmU.
  UDP-N-acetyl-alpha-D-glucosamine => UDP-N-acetyl-3-(1-carboxyvinyl)-D-glucosamine. Phosphoenolpyruvate + UDP-N-acetyl-alpha-D-glucosamine <=> UDP-N-acetyl-3-(1-carboxyvinyl)-D-glucosamine + Orthophosphate (R00660, EC 2.5.1.7). Catalysed by UDP-N-acetylglucosamine 1-carboxyvinyltransferase: murA (AB4X18_18360).
